One subsystem of EMBL GEMs Spongiibacter marinus DSM 19753, a genome-scale metabolic model of Spongiibacter marinus DSM 19753: 6 reactions and 6 genes.
The model file names no subsystems; reactions are grouped by the subsystem or pathway that their identifiers have in BiGG, VMH, KEGG or MetaCyc, so a group may be only a fragment of its pathway.

1. Alanine racemase, EC 5.1.1.1
   L-Alanine ⇌ D-Alanine  (cytosol)
   Genes: WP_084497795.1

2. L-alanine transaminase, EC 2.6.1.2
   2-Oxoglutarate + L-Alanine ⇌ L-Glutamate + Pyruvate  (cytosol)
   Genes: WP_027873822.1 or WP_036255801.1

3. Aspartate transaminase, EC 2.6.1.1
   2-Oxoglutarate + L-Aspartate ⇌ L-Glutamate + Oxaloacetate  (cytosol)
   Genes: WP_027873822.1 or WP_036255801.1

4. E L-alanine-alpha-keto acid aminotransferase, EC 2.6.1.12
   L-Alanine + Oxaloacetate ⇌ L-Aspartate + Pyruvate  (cytosol)
   Genes: WP_027872813.1

5. L-aspartate oxidase, EC 1.4.3.2
   L-Aspartate + H2O + O2 → Hydrogen peroxide + Ammonium + Oxaloacetate  (cytosol)
   Genes: WP_027872699.1

6. Aspartate semialdehyde dehydrogenase  irreversible, EC 1.2.1.11
   4-Phospho-L-aspartate + H+ + NADPH → L-Aspartate 4-semialdehyde + NADP+ + Phosphate  (cytosol)
   Genes: WP_027873917.1

Subsystem: Alanine and Aspartate Metabolism